EMBL GEMs Italian clover phyllody phytoplasma str MA1: Transport, Inner Membrane
Organism: Italian clover phyllody phytoplasma str MA1
48 reactions and 2 genes.
The model file names no subsystems; reactions are grouped by the subsystem or pathway that their identifiers have in BiGG, VMH, KEGG or MetaCyc, so a group may be only a fragment of its pathway.

1. 1,2 diacylglycerol transport via flipping (periplasm to cytoplasm, n-C14:1) (12DGR141tipp)
   1,2-Diacyl-sn-glycerol (ditetradec-7-enoyl, n-C14:1) [periplasm] => 1,2-Diacyl-sn-glycerol (ditetradec-7-enoyl, n-C14:1) [cytosol]

2. 1,2 diacylglycerol transport via flipping (periplasm to cytoplasm, n-C16:1) (12DGR161tipp)
   1,2-Diacyl-sn-glycerol (dihexadec-9-enoyl, n-C16:1) [periplasm] => 1,2-Diacyl-sn-glycerol (dihexadec-9-enoyl, n-C16:1) [cytosol]

3. 2-Acyl-sn-glycero-3-phosphatidate (n-C12:0) transporter via facilitated diffusion (periplasm) (2AGPA120tipp)
   2-dodecanoyl-sn-glycerol 3-phosphate [periplasm] => 2-dodecanoyl-sn-glycerol 3-phosphate [cytosol]

4. 2-Acyl-sn-glycero-3-phosphatidate (n-C14:0) transporter via facilitated diffusion (periplasm) (2AGPA140tipp)
   2-tetradecanoyl-sn-glycerol 3-phosphate [periplasm] => 2-tetradecanoyl-sn-glycerol 3-phosphate [cytosol]

5. 2-Acyl-sn-glycero-3-phosphatidate (n-C16:0) transporter via facilitated diffusion (periplasm) (2AGPA160tipp)
   2-hexadecanoyl-sn-glycerol 3-phosphate [periplasm] => 2-hexadecanoyl-sn-glycerol 3-phosphate [cytosol]

6. 2-Acyl-sn-glycero-3-phosphatidate (n-C18:0) transporter via facilitated diffusion (periplasm) (2AGPA180tipp)
   2-octadecanoyl-sn-glycerol 3-phosphate [periplasm] => 2-octadecanoyl-sn-glycerol 3-phosphate [cytosol]

7. 2-Acyl-sn-glycero-3-phosphatidate (n-C18:1) transporter via facilitated diffusion (periplasm) (2AGPA181tipp)
   2-octadec-11-enoyl-sn-glycerol 3-phosphate [periplasm] => 2-octadec-11-enoyl-sn-glycerol 3-phosphate [cytosol]

8. 2-Acyl-sn-glycero-3-phosphoethanolamine (n-C14:1) transporter via facilitated diffusion (periplasm) (2AGPE141tipp)
   2-Acyl-sn-glycero-3-phosphoethanolamine (n-C14:1) [periplasm] => 2-Acyl-sn-glycero-3-phosphoethanolamine (n-C14:1) [cytosol]

9. 2-Acyl-sn-glycero-3-phosphoethanolamine (n-C16:0) transporter via facilitated diffusion (periplasm) (2AGPE160tipp)
   2-Acyl-sn-glycero-3-phosphoethanolamine (n-C16:0) [periplasm] => 2-Acyl-sn-glycero-3-phosphoethanolamine (n-C16:0) [cytosol]

10. 2-Acyl-sn-glycero-3-phosphoglycerol (n-C12:0) transporter via facilitated diffusion (periplasm) (2AGPG120tipp)
   2-Acyl-sn-glycero-3-phosphoglycerol (n-C12:0) [periplasm] => 2-Acyl-sn-glycero-3-phosphoglycerol (n-C12:0) [cytosol]

11. 2-Acyl-sn-glycero-3-phosphoglycerol (n-C14:0) transporter via facilitated diffusion (periplasm) (2AGPG140tipp)
   2-Acyl-sn-glycero-3-phosphoglycerol (n-C14:0) [periplasm] => 2-Acyl-sn-glycero-3-phosphoglycerol (n-C14:0) [cytosol]

12. 2-Acyl-sn-glycero-3-phosphoglycerol (n-C16:0) transporter via facilitated diffusion (periplasm) (2AGPG160tipp)
   2-Acyl-sn-glycero-3-phosphoglycerol (n-C16:0) [periplasm] => 2-Acyl-sn-glycero-3-phosphoglycerol (n-C16:0) [cytosol]

13. 2-Acyl-sn-glycero-3-phosphoglycerol (n-C18:0) transporter via facilitated diffusion (periplasm) (2AGPG180tipp)
   2-Acyl-sn-glycero-3-phosphoglycerol (n-C18:0) [periplasm] => 2-Acyl-sn-glycero-3-phosphoglycerol (n-C18:0) [cytosol]

14. 2-Acyl-sn-glycero-3-phosphoglycerol (n-C18:1) transporter via facilitated diffusion (periplasm) (2AGPG181tipp)
   2-Acyl-sn-glycero-3-phosphoglycerol (n-C18:1) [periplasm] => 2-Acyl-sn-glycero-3-phosphoglycerol (n-C18:1) [cytosol]

15. Enterochelin transport2 via ABC system periplasm (FEENTER2tpp)
   ATP [cytosol] + Enterochelin [cytosol] + H2O [cytosol] => ADP [cytosol] + H+ [cytosol] + Phosphate [cytosol] + Enterochelin [periplasm]

16. Ferrioxamine B fe transport via ABC system periplasm (FEROXBFEabcpp)
   ATP [cytosol] + H2O [cytosol] + Ferrioxamine-B-fe [periplasm] => ADP [cytosol] + H+ [cytosol] + Phosphate [cytosol] + Ferrioxamine-B-fe [cytosol]

17. Ferrioxamine B facilitated transport periplasm (FEROXBtpp)
   Ferrioxamine-B [periplasm] <=> Ferrioxamine-B [cytosol]

18. Glycerol transport via channel (periplasm) (GLYCtpp)
   Glycerol [cytosol] <=> Glycerol [periplasm]
   Genes: none (spontaneous)

19. H2O transport via diffusion (periplasm) (H2Otpp)
   H2O [periplasm] <=> H2O [cytosol]
   Genes: none (spontaneous)

20. Nicotinic acid uptake (periplasm) (NACtpp)
   Nicotinate [periplasm] => Nicotinate [cytosol]

21. Phosphatidate transport via ABC system (n-C12:0, periplasm) (PA120abcpp)
   ATP [cytosol] + H2O [cytosol] + 1,2-didodecanoyl-sn-glycerol 3-phosphate [cytosol] => ADP [cytosol] + H+ [cytosol] + Phosphate [cytosol] + 1,2-didodecanoyl-sn-glycerol 3-phosphate [periplasm]
   Genes: WP_017192976.1

22. Phosphatidate transport via ABC system (n-C14:0, periplasm) (PA140abcpp)
   ATP [cytosol] + H2O [cytosol] + 1,2-ditetradecanoyl-sn-glycerol 3-phosphate [cytosol] => ADP [cytosol] + H+ [cytosol] + Phosphate [cytosol] + 1,2-ditetradecanoyl-sn-glycerol 3-phosphate [periplasm]
   Genes: WP_017192976.1

23. Phosphatidate transport via ABC system (n-C14:1, periplasm) (PA141abcpp)
   ATP [cytosol] + H2O [cytosol] + 1,2-ditetradec-7-enoyl-sn-glycerol 3-phosphate [cytosol] => ADP [cytosol] + H+ [cytosol] + Phosphate [cytosol] + 1,2-ditetradec-7-enoyl-sn-glycerol 3-phosphate [periplasm]
   Genes: WP_017192976.1

24. Phosphatidate transport via ABC system (n-C16:0, periplasm) (PA160abcpp)
   ATP [cytosol] + H2O [cytosol] + 1,2-dihexadecanoyl-sn-glycerol 3-phosphate [cytosol] => ADP [cytosol] + H+ [cytosol] + Phosphate [cytosol] + 1,2-dihexadecanoyl-sn-glycerol 3-phosphate [periplasm]
   Genes: WP_017192976.1

25. Phosphatidate transport via ABC system (n-C18:0, periplasm) (PA180abcpp)
   ATP [cytosol] + H2O [cytosol] + 1,2-dioctadecanoyl-sn-glycerol 3-phosphate [cytosol] => ADP [cytosol] + H+ [cytosol] + Phosphate [cytosol] + 1,2-dioctadecanoyl-sn-glycerol 3-phosphate [periplasm]
   Genes: WP_017192976.1

26. Phosphatidate transport via ABC system (n-C18:1, periplasm) (PA181abcpp)
   ATP [cytosol] + H2O [cytosol] + 1,2-dioctadec-11-enoyl-sn-glycerol 3-phosphate [cytosol] => ADP [cytosol] + H+ [cytosol] + Phosphate [cytosol] + 1,2-dioctadec-11-enoyl-sn-glycerol 3-phosphate [periplasm]
   Genes: WP_017192976.1

27. Phosphatidylethanolamine transport via ABC system (n-C12:0, periplasm) (PE120abcpp)
   ATP [cytosol] + H2O [cytosol] + Phosphatidylethanolamine (didodecanoyl, n-C12:0) [cytosol] => ADP [cytosol] + H+ [cytosol] + Phosphate [cytosol] + Phosphatidylethanolamine (didodecanoyl, n-C12:0) [periplasm]
   Genes: WP_017192976.1 or WP_017193013.1

28. Phosphatidylethanolamine transport via ABC system (n-C14:0, periplasm) (PE140abcpp)
   ATP [cytosol] + H2O [cytosol] + Phosphatidylethanolamine (ditetradecanoyl, n-C14:0) [cytosol] => ADP [cytosol] + H+ [cytosol] + Phosphate [cytosol] + Phosphatidylethanolamine (ditetradecanoyl, n-C14:0) [periplasm]
   Genes: WP_017192976.1

29. Phosphatidylethanolamine transport via ABC system (n-C14:1, periplasm) (PE141abcpp)
   ATP [cytosol] + H2O [cytosol] + Phosphatidylethanolamine (ditetradec-7-enoyl, n-C14:1) [cytosol] => ADP [cytosol] + H+ [cytosol] + Phosphate [cytosol] + Phosphatidylethanolamine (ditetradec-7-enoyl, n-C14:1) [periplasm]
   Genes: WP_017192976.1

30. Phosphatidylethanolamine transport via ABC system (n-C16:0, periplasm) (PE160abcpp)
   ATP [cytosol] + H2O [cytosol] + Phosphatidylethanolamine (dihexadecanoyl, n-C16:0) [cytosol] => ADP [cytosol] + H+ [cytosol] + Phosphate [cytosol] + Phosphatidylethanolamine (dihexadecanoyl, n-C16:0) [periplasm]
   Genes: WP_017192976.1 or WP_017193013.1

31. Phosphatidylethanolamine transport via ABC system (n-C16:1, periplasm) (PE161abcpp)
   ATP [cytosol] + H2O [cytosol] + Phosphatidylethanolamine (dihexadec-9enoyl, n-C16:1) [cytosol] => ADP [cytosol] + H+ [cytosol] + Phosphate [cytosol] + Phosphatidylethanolamine (dihexadec-9enoyl, n-C16:1) [periplasm]
   Genes: WP_017192976.1 or WP_017193013.1

32. Phosphatidylethanolamine transport via ABC system (n-C18:0, periplasm) (PE180abcpp)
   ATP [cytosol] + H2O [cytosol] + Phosphatidylethanolamine (dioctadecanoyl, n-C18:0) [cytosol] => ADP [cytosol] + H+ [cytosol] + Phosphate [cytosol] + Phosphatidylethanolamine (dioctadecanoyl, n-C18:0) [periplasm]
   Genes: WP_017192976.1 or WP_017193013.1

33. Phosphatidylethanolamine transport via ABC system (n-C18:1, periplasm) (PE181abcpp)
   ATP [cytosol] + H2O [cytosol] + Phosphatidylethanolamine (dioctadec-11-enoyl, n-C18:1) [cytosol] => ADP [cytosol] + H+ [cytosol] + Phosphate [cytosol] + Phosphatidylethanolamine (dioctadec-11-enoyl, n-C18:1) [periplasm]
   Genes: WP_017192976.1 or WP_017193013.1

34. Phosphatidylglycerol transport via ABC system (n-C12:0, periplasm) (PG120abcpp)
   ATP [cytosol] + H2O [cytosol] + Phosphatidylglycerol (didodecanoyl, n-C12:0) [cytosol] => ADP [cytosol] + H+ [cytosol] + Phosphate [cytosol] + Phosphatidylglycerol (didodecanoyl, n-C12:0) [periplasm]
   Genes: WP_017192976.1

35. Phosphatidylglycerol transport via ABC system (n-C14:0, periplasm) (PG140abcpp)
   ATP [cytosol] + H2O [cytosol] + Phosphatidylglycerol (ditetradecanoyl, n-C14:0) [cytosol] => ADP [cytosol] + H+ [cytosol] + Phosphate [cytosol] + Phosphatidylglycerol (ditetradecanoyl, n-C14:0) [periplasm]
   Genes: WP_017192976.1

36. Phosphatidylglycerol transport via ABC system (n-C14:1, periplasm) (PG141abcpp)
   ATP [cytosol] + H2O [cytosol] + Phosphatidylglycerol (ditetradec-7-enoyl, n-C14:1) [cytosol] => ADP [cytosol] + H+ [cytosol] + Phosphate [cytosol] + Phosphatidylglycerol (ditetradec-7-enoyl, n-C14:1) [periplasm]
   Genes: WP_017192976.1

37. Phosphatidylglycerol transport via ABC system (n-C16:0, periplasm) (PG160abcpp)
   ATP [cytosol] + H2O [cytosol] + Phosphatidylglycerol (dihexadecanoyl, n-C16:0) [cytosol] => ADP [cytosol] + H+ [cytosol] + Phosphate [cytosol] + Phosphatidylglycerol (dihexadecanoyl, n-C16:0) [periplasm]
   Genes: WP_017192976.1

38. Phosphatidylglycerol transport via ABC system (n-C16:1, periplasm) (PG161abcpp)
   ATP [cytosol] + H2O [cytosol] + Phosphatidylglycerol (dihexadec-9-enoyl, n-C16:1) [cytosol] => ADP [cytosol] + H+ [cytosol] + Phosphate [cytosol] + Phosphatidylglycerol (dihexadec-9-enoyl, n-C16:1) [periplasm]
   Genes: WP_017192976.1

39. Phosphatidylglycerol transport via ABC system (n-C18:0, periplasm) (PG180abcpp)
   ATP [cytosol] + H2O [cytosol] + Phosphatidylglycerol (dioctadecanoyl, n-C18:0) [cytosol] => ADP [cytosol] + H+ [cytosol] + Phosphate [cytosol] + Phosphatidylglycerol (dioctadecanoyl, n-C18:0) [periplasm]
   Genes: WP_017192976.1

40. Phosphatidylglycerol transport via ABC system (n-C18:1, periplasm) (PG181abcpp)
   ATP [cytosol] + H2O [cytosol] + Phosphatidylglycerol (dioctadec-11-enoyl, n-C18:1) [cytosol] => ADP [cytosol] + H+ [cytosol] + Phosphate [cytosol] + Phosphatidylglycerol (dioctadec-11-enoyl, n-C18:1) [periplasm]
   Genes: WP_017192976.1

41. Phosphatidylglycerophosphate transport via ABC system (n-C12:0, periplasm) (PGP120abcpp)
   ATP [cytosol] + H2O [cytosol] + Phosphatidylglycerophosphate (didodecanoyl, n-C12:0) [cytosol] => ADP [cytosol] + H+ [cytosol] + Phosphate [cytosol] + Phosphatidylglycerophosphate (didodecanoyl, n-C12:0) [periplasm]
   Genes: WP_017192976.1 or WP_017193013.1

42. Phosphatidylglycerophosphate transport via ABC system (n-C14:0, periplasm) (PGP140abcpp)
   ATP [cytosol] + H2O [cytosol] + Phosphatidylglycerophosphate (ditetradecanoyl, n-C14:0) [cytosol] => ADP [cytosol] + H+ [cytosol] + Phosphate [cytosol] + Phosphatidylglycerophosphate (ditetradecanoyl, n-C14:0) [periplasm]
   Genes: WP_017192976.1

43. Phosphatidylglycerophosphate transport via ABC system (n-C14:1, periplasm) (PGP141abcpp)
   ATP [cytosol] + H2O [cytosol] + Phosphatidylglycerophosphate (ditetradec-7-enoyl, n-C14:1) [cytosol] => ADP [cytosol] + H+ [cytosol] + Phosphate [cytosol] + Phosphatidylglycerophosphate (ditetradec-7-enoyl, n-C14:1) [periplasm]
   Genes: WP_017192976.1

44. Phosphatidylglycerophosphate transport via ABC system (n-C16:0, periplasm) (PGP160abcpp)
   ATP [cytosol] + H2O [cytosol] + Phosphatidylglycerophosphate (dihexadecanoyl, n-C16:0) [cytosol] => ADP [cytosol] + H+ [cytosol] + Phosphate [cytosol] + Phosphatidylglycerophosphate (dihexadecanoyl, n-C16:0) [periplasm]
   Genes: WP_017192976.1 or WP_017193013.1

45. Phosphatidylglycerophosphate transport via ABC system (n-C16:1, periplasm) (PGP161abcpp)
   ATP [cytosol] + H2O [cytosol] + Phosphatidylglycerophosphate (dihexadec-9-enoyl, n-C16:1) [cytosol] => ADP [cytosol] + H+ [cytosol] + Phosphate [cytosol] + Phosphatidylglycerophosphate (dihexadec-9-enoyl, n-C16:1) [periplasm]
   Genes: WP_017192976.1 or WP_017193013.1

46. Phosphatidylglycerophosphate transport via ABC system (n-C18:0, periplasm) (PGP180abcpp)
   ATP [cytosol] + H2O [cytosol] + Phosphatidylglycerophosphate (dioctadecanoyl, n-C18:0) [cytosol] => ADP [cytosol] + H+ [cytosol] + Phosphate [cytosol] + Phosphatidylglycerophosphate (dioctadecanoyl, n-C18:0) [periplasm]
   Genes: WP_017192976.1 or WP_017193013.1

47. Phosphatidylglycerophosphate transport via ABC system (n-C18:1, periplasm) (PGP181abcpp)
   ATP [cytosol] + H2O [cytosol] + Phosphatidylglycerophosphate (dioctadec-11-enoyl, n-C18:1) [cytosol] => ADP [cytosol] + H+ [cytosol] + Phosphate [cytosol] + Phosphatidylglycerophosphate (dioctadec-11-enoyl, n-C18:1) [periplasm]
   Genes: WP_017192976.1 or WP_017193013.1

48. L-Prolinylglycine (Pro-Gly) transport via ABC system (periplasm) (PROGLYabcpp)
   ATP [cytosol] + H2O [cytosol] + L-Prolinylglycine [periplasm] => ADP [cytosol] + H+ [cytosol] + Phosphate [cytosol] + L-Prolinylglycine [cytosol]